Inositol phosphate metabolism - Candidatus Cytomitobacter primus
KEGG pathway cpri00562
Organism: Candidatus Cytomitobacter primus (Prokaryotes > Bacteria > Alphaproteobacteria > Cytomitobacter)
Derived from the reference map by orthology, which does not show that the pathway is active here.
Class: Metabolism > Carbohydrate metabolism

Reactions:
* 1D-myo-Inositol 3-phosphate => myo-Inositol. 1D-myo-Inositol 3-phosphate + H2O <=> myo-Inositol + Orthophosphate (R01187, EC 3.1.3.25). Catalysed by myo-inositol-1(or 4)-monophosphatase: FZC34_00920.
* Inositol 1-phosphate => myo-Inositol. Inositol 1-phosphate + H2O <=> myo-Inositol + Orthophosphate (R01185, EC 3.1.3.25). Catalysed by myo-inositol-1(or 4)-monophosphatase: FZC34_00920.
* Glycerone phosphate => D-Glyceraldehyde 3-phosphate. D-Glyceraldehyde 3-phosphate <=> Glycerone phosphate (R01015, EC 5.3.1.1). Catalysed by triosephosphate isomerase (TIM): FZC34_01880.
* myo-Inositol 4-phosphate => myo-Inositol. myo-Inositol 4-phosphate + H2O <=> myo-Inositol + Orthophosphate (R01186, EC 3.1.3.25). Catalysed by myo-inositol-1(or 4)-monophosphatase: FZC34_00920.
